MapMan bin: Photosynthesis > photophosphorylation > Cytb6/f to PS-I electron carriers > cytochrome hemoprotein (Cytc6a)
Species: Secale cereale
Database: MapMan bin assignment (PLAZA 5.0)
Identifier: 1.1.3.2
Parent bin: Photosynthesis > photophosphorylation > Cytb6/f to PS-I electron carriers

Genes assigned to this bin (1):
- GWHGASIY007751
